Organism: Sphingomonas alpina. Proteins placed by automatic annotation (unreviewed entries).

Sub-pathway: GMP from XMP (L-Gln route)
Step 1 of 1: GMP synthase (glutamine-hydrolyzing) (EC 6.3.5.2). Genes: guaA (H3Z74_03220, A0A7H0LKR2)
  XMP + L-glutamine + ATP + H2O = GMP + L-glutamate + AMP + diphosphate + 2 H(+) [RHEA:11680]

Pathway: GMP biosynthesis (purine metabolism) in Sphingomonas alpina.
